Pathway: Citrate cycle (TCA cycle) - Schizophyllum commune
KEGG pathway scm00020
Organism: Schizophyllum commune (Eukaryotes > Fungi > Basidiomycetes > Agaricomycetes)
The steps and any description are KEGG's general ones. This genome's genes are matched to them by orthology.
Class: Metabolism > Carbohydrate metabolism

The citrate cycle (TCA cycle, Krebs cycle) is an important aerobic pathway for the final steps of the oxidation of carbohydrates and fatty acids. The cycle starts with acetyl-CoA, the activated form of acetate, derived from glycolysis and pyruvate oxidation for carbohydrates and from beta oxidation of fatty acids. The two-carbon acetyl group in acetyl-CoA is transferred to the four-carbon compound of oxaloacetate to form the six-carbon compound of citrate. In a series of reactions two carbons in citrate are oxidized to CO2 and the reaction pathway supplies NADH for use in the oxidative phosphorylation and other metabolic processes. The pathway also supplies important precursor metabolites including 2-oxoglutarate. At the end of the cycle the remaining four-carbon part is transformed back to oxaloacetate. According to the genome sequence data, many organisms seem to lack genes for the full cycle, but contain genes for specific segments.

## Citrate cycle (TCA cycle, Krebs cycle) (module M00009, complete in this genome)
1. Acetyl-CoA + Oxaloacetate <=> Citrate. Citrate + CoA <=> Acetyl-CoA + H2O + Oxaloacetate (R00351, EC 2.3.3.1, 2.3.3.5). Catalysed by citrate synthase: SCHCODRAFT_02625961 (SCHCO_02625961), SCHCODRAFT_02643117 (SCHCO_02643117); 2-methylcitrate synthase: SCHCODRAFT_02605913 (SCHCO_02605913).
2. Citrate <=> Isocitrate. Citrate <=> cis-Aconitate + H2O (R01325, EC 4.2.1.3). Catalysed by aconitate hydratase: SCHCODRAFT_02643998 (SCHCO_02643998). Then: Isocitrate <=> cis-Aconitate + H2O (R01900, EC 4.2.1.3). Catalysed by aconitate hydratase: SCHCODRAFT_02643998. Alternatively: Citrate <=> Isocitrate (R01324, EC 4.2.1.3). Catalysed by aconitate hydratase: SCHCODRAFT_02643998.
3. Isocitrate => 2-Oxoglutarate. Isocitrate + NADP+ <=> Oxalosuccinate + NADPH + H+ (R01899, EC 1.1.1.42). Catalysed by isocitrate dehydrogenase: SCHCODRAFT_02637221 (SCHCO_02637221). Then: Oxalosuccinate <=> 2-Oxoglutarate + CO2 (R00268, EC 1.1.1.42). Catalysed by isocitrate dehydrogenase: SCHCODRAFT_02637221. Alternatively: Isocitrate + NADP+ <=> 2-Oxoglutarate + CO2 + NADPH + H+ (R00267, EC 1.1.1.42). Catalysed by isocitrate dehydrogenase: SCHCODRAFT_02637221. Alternatively: Isocitrate + NAD+ <=> 2-Oxoglutarate + CO2 + NADH + H+ (R00709, EC 1.1.1.41). Catalysed by isocitrate dehydrogenase (NAD+): SCHCODRAFT_02254325 (SCHCO_02254325), SCHCODRAFT_02609880 (SCHCO_02609880).
4. 2-Oxoglutarate + Enzyme N6-(lipoyl)lysine => [Dihydrolipoyllysine-residue succinyltransferase] S-succinyldihydrolipoyllysine. 2-Oxoglutarate + Thiamin diphosphate <=> 3-Carboxy-1-hydroxypropyl-ThPP + CO2 (R00621, EC 1.2.4.2). Catalysed by 2-oxoglutarate dehydrogenase E1 component: SCHCODRAFT_02614888 (SCHCO_02614888). Then: 3-Carboxy-1-hydroxypropyl-ThPP + Enzyme N6-(lipoyl)lysine <=> [Dihydrolipoyllysine-residue succinyltransferase] S-succinyldihydrolipoyllysine + Thiamin diphosphate (R03316, EC 1.2.4.2). Catalysed by 2-oxoglutarate dehydrogenase E1 component: SCHCODRAFT_02614888. Alternatively: 2-Oxoglutarate + Enzyme N6-(lipoyl)lysine <=> [Dihydrolipoyllysine-residue succinyltransferase] S-succinyldihydrolipoyllysine + CO2 (R01700, EC 1.2.4.2). Catalysed by 2-oxoglutarate dehydrogenase E1 component: SCHCODRAFT_02614888.
5. [Dihydrolipoyllysine-residue succinyltransferase] S-succinyldihydrolipoyllysine <=> Succinyl-CoA + Enzyme N6-(dihydrolipoyl)lysine. Succinyl-CoA + Enzyme N6-(dihydrolipoyl)lysine <=> CoA + [Dihydrolipoyllysine-residue succinyltransferase] S-succinyldihydrolipoyllysine (R02570, EC 2.3.1.61). Catalysed by 2-oxoglutarate dehydrogenase E2 component (dihydrolipoamide succinyltransferase): SCHCODRAFT_02606733 (SCHCO_02606733).
6. Enzyme N6-(dihydrolipoyl)lysine <=> Enzyme N6-(lipoyl)lysine. Enzyme N6-(dihydrolipoyl)lysine + NAD+ <=> Enzyme N6-(lipoyl)lysine + NADH + H+ (R07618, EC 1.8.1.4). Catalysed by dihydrolipoyl dehydrogenase: SCHCODRAFT_02643648 (SCHCO_02643648).
7. Succinyl-CoA <=> Succinate. GTP + Succinate + CoA <=> GDP + Orthophosphate + Succinyl-CoA (R00432, EC 6.2.1.4). Catalysed by succinyl-CoA synthetase alpha subunit: SCHCODRAFT_02612130 (SCHCO_02612130); succinyl-CoA synthetase beta subunit: SCHCODRAFT_02612608 (SCHCO_02612608). Alternatively: ITP + Succinate + CoA <=> IDP + Orthophosphate + Succinyl-CoA (R00727, EC 6.2.1.4). Catalysed by succinyl-CoA synthetase alpha subunit: SCHCODRAFT_02612130; succinyl-CoA synthetase beta subunit: SCHCODRAFT_02612608.
8. Succinate <=> Fumarate. Quinone + Succinate <=> Hydroquinone + Fumarate (R02164, EC 1.3.5.1). Catalysed by succinate dehydrogenase (ubiquinone) flavoprotein subunit: SCHCODRAFT_02605941 (SCHCO_02605941); succinate dehydrogenase (ubiquinone) iron-sulfur subunit: SCHCODRAFT_02616106 (SCHCO_02616106); succinate dehydrogenase (ubiquinone) cytochrome b560 subunit: SCHCODRAFT_02643337 (SCHCO_02643337); succinate dehydrogenase (ubiquinone) membrane anchor subunit: SCHCODRAFT_02611771 (SCHCO_02611771).
9. Fumarate <=> (S)-Malate. (S)-Malate <=> Fumarate + H2O (R01082, EC 4.2.1.2). Catalysed by fumarate hydratase, class II: SCHCODRAFT_02609809 (SCHCO_02609809).
10. (S)-Malate <=> Oxaloacetate. (S)-Malate + NAD+ <=> Oxaloacetate + NADH + H+ (R00342, EC 1.1.1.37). Catalysed by malate dehydrogenase: SCHCODRAFT_02638923 (SCHCO_02638923), SCHCODRAFT_02645782 (SCHCO_02645782).

## Pyruvate oxidation, pyruvate => acetyl-CoA (module M00307, complete in this genome)
1. Pyruvate + Thiamin diphosphate => 2-(alpha-Hydroxyethyl)thiamine diphosphate. Pyruvate + Thiamin diphosphate <=> 2-(alpha-Hydroxyethyl)thiamine diphosphate + CO2 (R00014, EC 1.2.4.1). Catalysed by pyruvate dehydrogenase E1 component subunit alpha: SCHCODRAFT_02608798 (SCHCO_02608798); pyruvate dehydrogenase E1 component subunit beta: SCHCODRAFT_02499212 (SCHCO_02499212).
2. 2-(alpha-Hydroxyethyl)thiamine diphosphate + Enzyme N6-(lipoyl)lysine <=> [Dihydrolipoyllysine-residue acetyltransferase] S-acetyldihydrolipoyllysine + Thiamin diphosphate (R03270, EC 1.2.4.1). Catalysed by pyruvate dehydrogenase E1 component subunit alpha: SCHCODRAFT_02608798; pyruvate dehydrogenase E1 component subunit beta: SCHCODRAFT_02499212.
3. [Dihydrolipoyllysine-residue acetyltransferase] S-acetyldihydrolipoyllysine <=> Acetyl-CoA + Enzyme N6-(dihydrolipoyl)lysine. Acetyl-CoA + Enzyme N6-(dihydrolipoyl)lysine <=> CoA + [Dihydrolipoyllysine-residue acetyltransferase] S-acetyldihydrolipoyllysine (R02569, EC 2.3.1.12). Catalysed by pyruvate dehydrogenase E2 component (dihydrolipoyllysine-residue acetyltransferase): SCHCODRAFT_02609793 (SCHCO_02609793).
- Alternative to steps 1-3: Pyruvate => Acetyl-CoA. Pyruvate + CoA + NAD+ <=> Acetyl-CoA + CO2 + NADH + H+ (R00209, EC 1.2.1.104). Catalysed by pyruvate dehydrogenase E1 component subunit alpha: SCHCODRAFT_02608798; pyruvate dehydrogenase E1 component subunit beta: SCHCODRAFT_02499212; dihydrolipoyl dehydrogenase: SCHCODRAFT_02643648; pyruvate dehydrogenase E2 component (dihydrolipoyllysine-residue acetyltransferase): SCHCODRAFT_02609793.
4. Enzyme N6-(dihydrolipoyl)lysine <=> Enzyme N6-(lipoyl)lysine. Reaction R07618 (SCHCODRAFT_02643648), as in step 6 of module M00009.

## Further reactions
- Acetyl-CoA + Oxaloacetate <=> Citrate. ATP + Citrate + CoA <=> ADP + Orthophosphate + Acetyl-CoA + Oxaloacetate (R00352, EC 2.3.3.8). Catalysed by ATP citrate (pro-S)-lyase: SCHCODRAFT_02636059 (SCHCO_02636059).
- Oxaloacetate => Phosphoenolpyruvate. ATP + Oxaloacetate <=> ADP + Phosphoenolpyruvate + CO2 (R00341, EC 4.1.1.49). Catalysed by phosphoenolpyruvate carboxykinase (ATP): SCHCODRAFT_02625339 (SCHCO_02625339), SCHCODRAFT_02633389 (SCHCO_02633389).
- Pyruvate => Oxaloacetate. ATP + Pyruvate + HCO3- <=> ADP + Orthophosphate + Oxaloacetate (R00344, EC 6.4.1.1). Catalysed by pyruvate carboxylase: SCHCODRAFT_02494203 (SCHCO_02494203).

## Modules complete in this genome
- Citrate cycle, first carbon oxidation, oxaloacetate => 2-oxoglutarate (M00010)
- Citrate cycle, second carbon oxidation, 2-oxoglutarate => oxaloacetate (M00011)
- Gluconeogenesis, oxaloacetate => fructose-6P (M00003)
- Citrate cycle (TCA cycle, Krebs cycle) (M00009)
- Pyruvate oxidation, pyruvate => acetyl-CoA (M00307)
